Pathway: Galactose metabolism - Pigmentiphaga sp. H8
KEGG pathway pig00052
Organism: Pigmentiphaga sp. H8 (Prokaryotes > Bacteria > Betaproteobacteria > Pigmentiphaga)
The steps and any description are KEGG's general ones. This genome's genes are matched to them by orthology.
Class: Metabolism > Carbohydrate metabolism

Reactions:
- UDP-alpha-D-galactose <=> UDP-glucose. UDP-glucose <=> UDP-alpha-D-galactose (R00291, EC 5.1.3.2). Catalysed by UDP-glucose 4-epimerase: galE (EGT29_22795).
- D-Galactonate => 2-Dehydro-3-deoxy-D-galactonate. D-Galactonate <=> 2-Dehydro-3-deoxy-D-galactonate + H2O (R03033, EC 4.2.1.6). Catalysed by galactonate dehydratase: EGT29_12750.
- Sucrose => D-Glucose + D-Fructose. Sucrose + H2O <=> D-Fructose + D-Glucose (R00801, EC 3.2.1.20). Catalysed by alpha-glucosidase: EGT29_18695.
- D-Glucose 1-phosphate <=> UDP-glucose. UTP + D-Glucose 1-phosphate <=> Diphosphate + UDP-glucose (R00289, EC 2.7.7.9). Catalysed by UTP--glucose-1-phosphate uridylyltransferase: galU (EGT29_04875).
- D-Glucose 1-phosphate <=> alpha-D-Glucose 6-phosphate (R00959, EC 5.4.2.2). Catalysed by phosphomannomutase / phosphoglucomutase: EGT29_05005.
